Pathway: Vancomycin resistance - Salinivirga cyanobacteriivorans
KEGG pathway blq01502
Organism: Salinivirga cyanobacteriivorans (Prokaryotes > Bacteria > Bacteroidota > Salinivirga)
The steps and any description are KEGG's general ones. This genome's genes are matched to them by orthology.
Class: Human Diseases > Drug resistance: antimicrobial

## Genes
ddlB (L21SP5_01693): D-alanine--D-alanine ligase B [K01921; EC 6.3.2.4]
ddlA (L21SP5_00748): D-alanine--D-alanine ligase A [K01921; EC 6.3.2.4]
alr_1 (L21SP5_00359): Alanine racemase [K01775; EC 5.1.1.1]
alr_2 (L21SP5_01091): Alanine racemase [K01775; EC 5.1.1.1]
alr_3 (L21SP5_02639): Alanine racemase [K01798; EC 5.1.1.1, 6.3.2.10]
murF (L21SP5_03556): UDP-N-acetylmuramoyl-tripeptide--D-alanyl-D-alanine ligase [K01929; EC 6.3.2.10]
mraY (L21SP5_01515): Phospho-N-acetylmuramoyl-pentapeptide-transferase [K01000; EC 2.7.8.13]
murG (L21SP5_01518): UDP-N-acetylglucosamine--N-acetylmuramyl-(pentapeptide) pyrophosphoryl-undecaprenol N-acetylglucosamine transferase [K02563; EC 2.4.1.227]
